EMBL GEMs Geopsychrobacter electrodiphilus DSM 16401: Aromatic Compounds Degradation, B Ketoadipate pathway
Organism: Geopsychrobacter electrodiphilus DSM 16401
8 reactions and 4 genes.
The model file names no subsystems; reactions are grouped by the subsystem or pathway that their identifiers have in BiGG, VMH, KEGG or MetaCyc, so a group may be only a fragment of its pathway.

1. Feruloyl coenzyme A synthetase  AMP forming, EC 6.2.1.34
   ATP + CoA + Ferulate -> AMP + Diphosphate + Feruloyl-CoA  (cytosol)
   Genes: WP_020678274.1

2. Enoyl coa hydratasealdolase, EC 4.1.2.41
   H2O + Feruloyl-CoA -> Acetyl-CoA + Vanillin  (cytosol)

3. VanillinNAD oxidoreductase, EC 1.2.1.67
   H2O + NAD+ + Vanillin -> 2 H+ + NADH + Vanillate  (cytosol)

4. Vanillateoxygen oxidoreductase  demethylating, EC 1.14.13.82
   H+ + NADH + O2 + Vanillate -> Formaldehyde + H2O + NAD+ + 3,4-Dihydroxybenzoate  (cytosol)

5. Protocatechuate 3 4 dioxygenase, EC 1.13.11.3
   O2 + 3,4-Dihydroxybenzoate -> 2 H+ + Cis,cis-Butadiene-1,2,4-tricarboxylate  (cytosol)

6. MUCCY kt, EC 5.5.1.2
   H+ + Cis,cis-Butadiene-1,2,4-tricarboxylate -> 4-Carboxymuconolactone  (cytosol)

7. 3-oxoadipate enol-lactone hydrolase, EC 3.1.1.24
   H2O + 5-Oxo-4,5-dihydrofuran-2-acetate -> H+ + 3-Oxoadipate  (cytosol)
   Genes: WP_020676799.1

8. 3-oxoadipate CoA-transferase, EC 2.8.3.6
   Succinyl-CoA + 3-Oxoadipate -> 3-Oxoadipyl-CoA + Succinate  (cytosol)
   Genes: WP_020676150.1 and WP_020677006.1

Genes: WP_020676150.1, WP_020677006.1, WP_020678274.1, WP_020676799.1